Oxidative phosphorylation - Leptospira gorisiae
KEGG pathway lgor00190
Organism: Leptospira gorisiae (Prokaryotes > Bacteria > Spirochaetota > Leptospira)
Projected from a reference pathway through KEGG orthologs, so not all of it need apply to this organism.
Only part of this genome's gene assignments is listed here.
Class: Metabolism > Energy metabolism

Reactions
Ubiquinone + NADH + H+ => Ubiquinol + NAD+. Ubiquinone + NADH + H+ + 4 H+ <=> Ubiquinol + NAD+ + 4 H+ (R11945, EC 7.1.1.2). Catalysed by NADH-quinone oxidoreductase subunit E: nuoE (AB3N59_05240); NADH-quinone oxidoreductase subunit F: nuoF (AB3N59_05245); NADH-quinone oxidoreductase subunit H: nuoH (AB3N59_05250); NADH-quinone oxidoreductase subunit K: nuoK (AB3N59_05260); NADH-quinone oxidoreductase subunit L: nuoL (AB3N59_05265); NADH-quinone oxidoreductase subunit M: AB3N59_05270; NADH-quinone oxidoreductase subunit N: AB3N59_05275.

Other genes on the map
ccoN (AB3N59_10300): cytochrome c oxidase cbb3-type subunit I [K00404; EC 7.1.1.9]
ccoO (AB3N59_10305): cytochrome c oxidase cbb3-type subunit II [K00405]
ppk1 (AB3N59_03050): polyphosphate kinase [K00937; EC 2.7.4.1]
atpB (AB3N59_05790): F-type H+-transporting ATPase subunit a [K02108]
atpE (AB3N59_05795): F-type H+-transporting ATPase subunit c [K02110]
atpA (AB3N59_05810): F-type H+/Na+-transporting ATPase subunit alpha [K02111; EC 7.1.2.2, 7.2.2.1]
atpD (AB3N59_05820): F-type H+/Na+-transporting ATPase subunit beta [K02112; EC 7.1.2.2, 7.2.2.1]
atpH (AB3N59_05805): F-type H+-transporting ATPase subunit delta [K02113]
atpC (AB3N59_05825): F-type H+-transporting ATPase subunit epsilon [K02114]
atpG (AB3N59_05815): F-type H+-transporting ATPase subunit gamma [K02115]
cyoE (AB3N59_17190): heme o synthase [K02257; EC 2.5.1.141]
ctaD (AB3N59_17165): cytochrome c oxidase subunit I [K02274; EC 7.1.1.9]
coxB (AB3N59_17170): cytochrome c oxidase subunit II [K02275; EC 7.1.1.9]

Modules complete in this genome
NADH:quinone oxidoreductase, prokaryotes (M00144)
Cytochrome c oxidase, prokaryotes (M00155)
F-type ATPase, prokaryotes and chloroplasts (M00157)
